FMN biosynthesis in Glarea lozoyensis ATCC 20868

Class: Cofactor biosynthesis. Proteins placed by automatic annotation (unreviewed entries).

Sub-pathway: FMN from riboflavin (ATP route)
Step 1 of 1: riboflavin kinase (EC 2.7.1.26). Genes: GLAREA_01311 (S3CJK6)
  riboflavin + ATP = FMN + ADP + H(+) [RHEA:14357]
